Sesquiterpenoid and triterpenoid biosynthesis - Papaver somniferum (opium poppy)
KEGG pathway psom00909
Organism: Papaver somniferum (opium poppy) (Eukaryotes > Plants > Eudicots > Poppy family)
The steps and any description are KEGG's general ones. This genome's genes are matched to them by orthology.
Class: Metabolism > Metabolism of terpenoids and polyketides

Sesquiterpenoids (C15 terpenoids) are a group of terpenoids consisting of three isoprene units. They are derive from farnesyl diphosphate (FPP) and can be cyclized to produce various skeletal structures. Sesquiterpenoid biosynthesis begins with the loss of diphosphate from FPP under the action of sesquiterpene synthesis enzymes, generating an allylic cation that is highly susceptible to intramolecular attacks. Cyclization of the farnesyl cation may take place onto either of the remaining double bonds with the result that 6-, 10-, or 11-membered rings may be formed. Many sesquiterpenoids have been isolated from plants, fungi, marine organisms, and Streptomyces species. This map shows a few examples of acyclic and cyclic sesquiterpenoids.

[Reactions]
trans,trans-Farnesyl diphosphate => Presqualene diphosphate. 2 trans,trans-Farnesyl diphosphate <=> Diphosphate + Presqualene diphosphate (R00702, EC 2.5.1.21). Catalysed by farnesyl-diphosphate farnesyltransferase: 113288764, 113289395, 113346193.
Presqualene diphosphate => Squalene. Presqualene diphosphate + NADPH + H+ <=> Diphosphate + Squalene + NADP+ (R02872, EC 2.5.1.21). Catalysed by farnesyl-diphosphate farnesyltransferase: 113288764, 113289395, 113346193.
Squalene => (S)-2,3-Epoxysqualene. Squalene + Oxygen + [Reduced NADPH---hemoprotein reductase] <=> (S)-2,3-Epoxysqualene + [Oxidized NADPH---hemoprotein reductase] + H2O (R02874, EC 1.14.14.17). Catalysed by squalene monooxygenase: 113283435, 113286643, 113288492, 113356619.
(S)-2,3-Epoxysqualene <=> beta-Amyrin (R06469, EC 5.4.99.39). Catalysed by beta-amyrin synthase: 113353971, 113358745.
(2E,6E)-Farnesol => 2-trans,6-trans-Farnesal. (2E,6E)-Farnesol + NAD+ <=> 2-trans,6-trans-Farnesal + NADH + H+ (R10412, EC 1.1.1.354). Catalysed by NAD+-dependent farnesol dehydrogenase: 113346636, 113356818.

[Compounds on the reference map, across all species]
trans,trans-Farnesyl diphosphate; Squalene; (S)-2,3-Epoxysqualene; (2E,6E)-Farnesol; Pentalenene; Trichodiene; Aristolochene; (2Z,6E)-Farnesol; Presqualene diphosphate; 2-trans,6-trans-Farnesal; PR-toxin; Nivalenol; Tetrahymanol; Diplopterol; Diploptene; delta-Cadinene; Gossypol; alpha-Amyrin; beta-Amyrin; Lupeol; Taraxerol; Costunolide; Capsidiol; beta-Caryophyllene; alpha-Farnesene; beta-Farnesene; Germacrene B; Humulene; Longifolene; Nerolidol; beta-Selinene; Solavetivone; Vetispiradiene; Amorpha-4,11-diene; (+)-Germacrene A; (-)-Germacrene D; (1E,4S,5E,7R)-Germacra-1(10),5-dien-11-ol; (+)-epi-Isozizaene; Geosmin; (S)-beta-Bisabolene; gamma-Bisabolene; gamma-Humulene; (+)-Valencene; (5S)-Albaflavenol; Albaflavenone; (5R)-Albaflavenol; 8-epi-Cedrol; Germacra-1(10),4,11(13)-trien-12-ol; Germacrene A acid; 5-Epiaristolochene; Solavetivol; 24-Hydroxy-beta-amyrin; (+)-alpha-Santalene; (+)-alpha-Barbatene; (+)-delta-Selinene; (3R,6E)-Nerolidol; Germacrene C; (E)-gamma-Bisabolene; (E)-alpha-Bisabolene; (S)-beta-Macrocarpene; cis-Muurola-3,5-diene; Patchoulol; Isomultiflorenol; Cucurbitadienol; Protostadienol; Arabidiol; Dammarenediol-II; Thalianol; Germanicol; Dammara-20,24-diene; Camelliol C; Lupan-3beta,20-diol; (+)-beta-Chamigrene; Parkeol; Pentalen-13-al; (+)-beta-Caryophyllene; (+)-Caryolan-1-ol; 7-epi-alpha-Selinene; 5-epi-alpha-Selinene; Avermitilol; Achilleol B; alpha-seco-Amyrin; Marneral; beta-seco-Amyrin; Tirucalla-7,24-dien-3beta-ol; Baruol; (E)-2-epi-beta-Caryophyllene; (+)-epi-alpha-Bisabolol; (+)-Thujopsene

[Related pathways]
Steroid biosynthesis; Terpenoid backbone biosynthesis
